Organism: Vibrio parahaemolyticus RIMD 2210633. Proteins placed by automatic annotation (unreviewed entries).

Member: lipid IVA 3-deoxy-D-manno-octulosonic acid transferase (EC 2.4.99.12). Genes: VP0211 (Q87T59)
  lipid IVA (E. coli) + CMP-3-deoxy-beta-D-manno-octulosonate = alpha-Kdo-(2->6)-lipid IVA (E. coli) + CMP + H(+) [RHEA:28066]

Pathway: LPS core biosynthesis (bacterial outer membrane biogenesis) in Vibrio parahaemolyticus RIMD 2210633.
